Organism: Orchesella cincta. Proteins placed by automatic annotation (unreviewed entries).

Other members. Genes: Ocin01_14531 (A0A1D2MGV2), Ocin01_08359 (A0A1D2MZ39)

Pathway: isopentenyl diphosphate biosynthesis via mevalonate pathway (isoprenoid biosynthesis) in Orchesella cincta.
